Organism: Massilia yuzhufengensis. Proteins placed by automatic annotation (unreviewed entries).

Sub-pathway: 5-aminolevulinate from L-glutamyl-tRNA(Glu)
Step 1 of 2: glutamyl-tRNA reductase (EC 1.2.1.70). Genes: hemA (SAMN05216204_101186, A0A1I1DMP6)
  (S)-4-amino-5-oxopentanoate + tRNA(Glu) + NADP(+) = L-glutamyl-tRNA(Glu) + NADPH + H(+) [RHEA:12344]
Step 2 of 2: glutamate-1-semialdehyde 2,1-aminomutase (EC 5.4.3.8). Genes: hemL (SAMN05216204_13150, A0A1I1U234)
  (S)-4-amino-5-oxopentanoate = 5-aminolevulinate [RHEA:14265]

Sub-pathway: coproporphyrinogen-III from 5-aminolevulinate
Step 1 of 4: porphobilinogen synthase (EC 4.2.1.24). Genes: SAMN05216204_1432 (A0A1I1VYX8)
  2 5-aminolevulinate = porphobilinogen + 2 H2O + H(+) [RHEA:24064]
Step 2 of 4: hydroxymethylbilane synthase (EC 2.5.1.61). Genes: hemC (SAMN05216204_102263, A0A1I1F229)
  4 porphobilinogen + H2O = hydroxymethylbilane + 4 NH4(+) [RHEA:13185]
Step 3 of 4: uroporphyrinogen-III synthase (EC 4.2.1.75). Genes: SAMN05216204_102262 (A0A1I1EWS2)
  hydroxymethylbilane = uroporphyrinogen III + H2O [RHEA:18965]
Step 4 of 4: uroporphyrinogen decarboxylase (EC 4.1.1.37). Genes: hemE (SAMN05216204_10924, A0A1I1LAP7)
  uroporphyrinogen III + 4 H(+) = coproporphyrinogen III + 4 CO2 [RHEA:19865]

Sub-pathway: protoporphyrinogen-IX from coproporphyrinogen-III (AdoMet route)
Step 1 of 1: coproporphyrinogen dehydrogenase (EC 1.3.98.3). Genes: SAMN05216204_11996 (A0A1I1QMW7)
  coproporphyrinogen III + 2 S-adenosyl-L-methionine = protoporphyrinogen IX + 2 5'-deoxyadenosine + 2 L-methionine + 2 CO2 [RHEA:15425]

Sub-pathway: protoporphyrinogen-IX from coproporphyrinogen-III (O2 route)
Step 1 of 1: coproporphyrinogen oxidase (EC 1.3.3.3). Genes: hemF (SAMN05216204_105191, A0A1I1INR6)
  coproporphyrinogen III + O2 + 2 H(+) = protoporphyrinogen IX + 2 CO2 + 2 H2O [RHEA:18257]

Sub-pathway: protoporphyrin-IX from protoporphyrinogen-IX
Step 1 of 1. Genes: SAMN05216204_12348 (A0A1I1S1Y7)
  protoporphyrinogen IX + 3 A = protoporphyrin IX + 3 AH2 [RHEA:62000]

Pathway: protoporphyrin-IX biosynthesis (porphyrin-containing compound metabolism) in Massilia yuzhufengensis.
